# BGIOSGA002220 targets

Organism: Oryza sativa Indica Group
Source: PlantRegMap
Method: promoter scan with the factor's binding motif, no further support

Genes with the motif in their promoter (551):
BGIOSGA025786, BGIOSGA019551, BGIOSGA010314, BGIOSGA024966, BGIOSGA006516, BGIOSGA029695, BGIOSGA016608, BGIOSGA017411, BGIOSGA034035, BGIOSGA025649, BGIOSGA014085, BGIOSGA012750, BGIOSGA003303, BGIOSGA037718, BGIOSGA026970, BGIOSGA027586, BGIOSGA038204, BGIOSGA038675, BGIOSGA025653, BGIOSGA019158, BGIOSGA022574, BGIOSGA001666, BGIOSGA032406, BGIOSGA032469, BGIOSGA015761,
BGIOSGA000882, BGIOSGA028466, BGIOSGA028311, BGIOSGA039861, BGIOSGA037959, BGIOSGA020381, BGIOSGA002659, BGIOSGA031403, BGIOSGA012095, BGIOSGA037735, BGIOSGA037155, BGIOSGA022290, BGIOSGA022188, BGIOSGA016196, BGIOSGA012049, BGIOSGA017175, BGIOSGA026794, BGIOSGA036777, BGIOSGA024949, BGIOSGA002323, BGIOSGA033809, BGIOSGA026844, BGIOSGA040378, BGIOSGA038135, BGIOSGA006351,
BGIOSGA015909, BGIOSGA033090, BGIOSGA003412, BGIOSGA026991, BGIOSGA002478, BGIOSGA025121, BGIOSGA019753, BGIOSGA007340, BGIOSGA011755, BGIOSGA027798, BGIOSGA010363, BGIOSGA024677, BGIOSGA008028, BGIOSGA015241, BGIOSGA002829, BGIOSGA020304, BGIOSGA000309, BGIOSGA005564, BGIOSGA035903, BGIOSGA005816, BGIOSGA031012, BGIOSGA026654, BGIOSGA032369, BGIOSGA034747, BGIOSGA018390,
BGIOSGA037032, BGIOSGA026066, BGIOSGA001116, BGIOSGA009898, BGIOSGA035292, BGIOSGA030470, BGIOSGA016780, BGIOSGA004863, BGIOSGA024616, BGIOSGA037837, BGIOSGA025084, BGIOSGA033185, BGIOSGA001266, BGIOSGA008381, BGIOSGA036208, BGIOSGA030574, BGIOSGA008938, BGIOSGA009014, BGIOSGA013785, BGIOSGA026999, BGIOSGA012154, BGIOSGA037717, BGIOSGA005208, BGIOSGA029074, BGIOSGA002959,
BGIOSGA030653, BGIOSGA027581, BGIOSGA014676, BGIOSGA003749, BGIOSGA022721, BGIOSGA001124, BGIOSGA013875, BGIOSGA027788, BGIOSGA031346, BGIOSGA038419, BGIOSGA003840, BGIOSGA017543, BGIOSGA009685, BGIOSGA027799, BGIOSGA029309, BGIOSGA002196, BGIOSGA000532, BGIOSGA032370, BGIOSGA014591, BGIOSGA027934, BGIOSGA019227, BGIOSGA033200, BGIOSGA034816, BGIOSGA021545, BGIOSGA032937,
BGIOSGA013126, BGIOSGA018755, BGIOSGA023469, BGIOSGA037487, BGIOSGA018851, BGIOSGA019323, BGIOSGA033993, BGIOSGA013415, BGIOSGA025688, BGIOSGA032698, BGIOSGA024778, BGIOSGA003548, BGIOSGA025194, BGIOSGA036631, BGIOSGA022034, BGIOSGA028856, BGIOSGA022302, BGIOSGA011643, BGIOSGA024819, BGIOSGA028698, BGIOSGA039723, BGIOSGA038789, BGIOSGA037885, BGIOSGA037817, BGIOSGA039821,
BGIOSGA035856, BGIOSGA007785, BGIOSGA008945, BGIOSGA018401, BGIOSGA031589, BGIOSGA029956, BGIOSGA003841, BGIOSGA031970, BGIOSGA021124, BGIOSGA021652, BGIOSGA008048, BGIOSGA036453, BGIOSGA026369, BGIOSGA015846, BGIOSGA013621, BGIOSGA000961, BGIOSGA038787, BGIOSGA004153, BGIOSGA010975, BGIOSGA026662, BGIOSGA018894, BGIOSGA003109, BGIOSGA037908, BGIOSGA038088, BGIOSGA007722,
BGIOSGA012407, BGIOSGA029442, BGIOSGA020428, BGIOSGA022036, BGIOSGA033013, BGIOSGA039750, BGIOSGA015314, BGIOSGA032194, BGIOSGA035621, BGIOSGA012620, BGIOSGA005116, BGIOSGA035857, BGIOSGA005793, BGIOSGA033640, BGIOSGA034573, BGIOSGA015142, BGIOSGA033641, BGIOSGA035811, BGIOSGA010608, BGIOSGA037440, BGIOSGA011567, BGIOSGA004940, BGIOSGA010075, BGIOSGA023643, BGIOSGA031592,
BGIOSGA008001, BGIOSGA018579, BGIOSGA003441, BGIOSGA015566, BGIOSGA031602, BGIOSGA007002, BGIOSGA010413, BGIOSGA026701, BGIOSGA028091, BGIOSGA001110, BGIOSGA006393, BGIOSGA033877, BGIOSGA021261, BGIOSGA010046, BGIOSGA026094, BGIOSGA035412, BGIOSGA002226, BGIOSGA026658, BGIOSGA034330, BGIOSGA013270, BGIOSGA002699, BGIOSGA003302, BGIOSGA021461, BGIOSGA004397, BGIOSGA009113,
BGIOSGA036646, BGIOSGA006405, BGIOSGA008039, BGIOSGA007686, BGIOSGA031053, BGIOSGA017682, BGIOSGA010459, BGIOSGA020817, BGIOSGA020379, BGIOSGA027696, BGIOSGA022393, BGIOSGA011057, BGIOSGA019749, BGIOSGA005324, BGIOSGA012018, BGIOSGA018464, BGIOSGA007039, BGIOSGA025669, BGIOSGA015581, BGIOSGA004818, BGIOSGA035989, BGIOSGA014143, BGIOSGA038472, BGIOSGA013216, BGIOSGA032396,
BGIOSGA034744, BGIOSGA039190, BGIOSGA026227, BGIOSGA010697, BGIOSGA031045, BGIOSGA007865, BGIOSGA002127, BGIOSGA019411, BGIOSGA025864, BGIOSGA006365, BGIOSGA010470, BGIOSGA002419, BGIOSGA034001, BGIOSGA015845, BGIOSGA022783, BGIOSGA020574, BGIOSGA028863, BGIOSGA028409, BGIOSGA039173, BGIOSGA019479, BGIOSGA034163, BGIOSGA011168, BGIOSGA032447, BGIOSGA012626, BGIOSGA026342,
BGIOSGA004310, BGIOSGA013127, BGIOSGA035038, BGIOSGA023664, BGIOSGA036282, BGIOSGA012924, BGIOSGA032296, BGIOSGA026215, BGIOSGA039847, BGIOSGA020879, BGIOSGA036950, BGIOSGA001021, BGIOSGA011780, BGIOSGA006554, BGIOSGA038097, BGIOSGA000958, BGIOSGA030487, BGIOSGA028426, BGIOSGA010469, BGIOSGA022576, BGIOSGA021237, BGIOSGA013104, BGIOSGA008544, BGIOSGA037716, BGIOSGA012321,
BGIOSGA037941, BGIOSGA038117, BGIOSGA008000, BGIOSGA012107, BGIOSGA036656, BGIOSGA015638, BGIOSGA036478, BGIOSGA036536, BGIOSGA014320, BGIOSGA031304, BGIOSGA032856, BGIOSGA009957, BGIOSGA018808, BGIOSGA031194, BGIOSGA038423, BGIOSGA017888, BGIOSGA010084, BGIOSGA039798, BGIOSGA025243, BGIOSGA031879, BGIOSGA013401, BGIOSGA022196, BGIOSGA019291, BGIOSGA026493, BGIOSGA007167,
BGIOSGA034060, BGIOSGA025179, BGIOSGA031775, BGIOSGA013057, BGIOSGA018221, BGIOSGA001515, BGIOSGA033032, BGIOSGA025543, BGIOSGA013264, BGIOSGA001946, BGIOSGA000690, BGIOSGA018880, BGIOSGA011638, BGIOSGA009099, BGIOSGA025802, BGIOSGA005457, BGIOSGA008918, BGIOSGA001261, BGIOSGA009127, BGIOSGA025313, BGIOSGA034514, BGIOSGA031258, BGIOSGA006002, BGIOSGA032147, BGIOSGA008833,
BGIOSGA038118, BGIOSGA000934, BGIOSGA039377, BGIOSGA006619, BGIOSGA036671, BGIOSGA016932, BGIOSGA029741, BGIOSGA019013, BGIOSGA001966, BGIOSGA026875, BGIOSGA038531, BGIOSGA009600, BGIOSGA021386, BGIOSGA008524, BGIOSGA023693, BGIOSGA016847, BGIOSGA018304, BGIOSGA003421, BGIOSGA035044, BGIOSGA027214, BGIOSGA030617, BGIOSGA018881, BGIOSGA005978, BGIOSGA026528, BGIOSGA026006,
BGIOSGA027942, BGIOSGA012643, BGIOSGA004979, BGIOSGA016531, BGIOSGA019187, BGIOSGA019037, BGIOSGA022630, BGIOSGA019349, BGIOSGA032491, BGIOSGA037244, BGIOSGA002231, BGIOSGA025417, BGIOSGA026223, BGIOSGA038586, BGIOSGA028633, BGIOSGA003771, BGIOSGA025144, BGIOSGA033030, BGIOSGA007327, BGIOSGA029726, BGIOSGA030116, BGIOSGA006282, BGIOSGA025400, BGIOSGA004530, BGIOSGA018691,
BGIOSGA020129, BGIOSGA035053, BGIOSGA005459, BGIOSGA008868, BGIOSGA006173, BGIOSGA012478, BGIOSGA016483, BGIOSGA003299, BGIOSGA014520, BGIOSGA009095, BGIOSGA014183, BGIOSGA036197, BGIOSGA011384, BGIOSGA033878, BGIOSGA030529, BGIOSGA003881, BGIOSGA015534, BGIOSGA020273, BGIOSGA013340, BGIOSGA023450, BGIOSGA011530, BGIOSGA011013, BGIOSGA009015, BGIOSGA019977, BGIOSGA018225,
BGIOSGA036758, BGIOSGA020880, BGIOSGA002528, BGIOSGA040392, BGIOSGA038086, BGIOSGA023719, BGIOSGA025017, BGIOSGA027898, BGIOSGA007971, BGIOSGA008013, BGIOSGA037918, BGIOSGA011777, BGIOSGA022704, BGIOSGA011624, BGIOSGA018620, BGIOSGA016641, BGIOSGA008275, BGIOSGA024321, BGIOSGA033333, BGIOSGA029085, BGIOSGA029474, BGIOSGA011139, BGIOSGA004738, BGIOSGA005405, BGIOSGA002136,
BGIOSGA019373, BGIOSGA011478, BGIOSGA019326, BGIOSGA030841, BGIOSGA001181, BGIOSGA007010, BGIOSGA030769, BGIOSGA013613, BGIOSGA029338, BGIOSGA017479, BGIOSGA032054, BGIOSGA016702, BGIOSGA012442, BGIOSGA011653, BGIOSGA018915, BGIOSGA026107, BGIOSGA025515, BGIOSGA000480, BGIOSGA024128, BGIOSGA011799, BGIOSGA015052, BGIOSGA021826, BGIOSGA037694, BGIOSGA013052, BGIOSGA023972,
BGIOSGA016227, BGIOSGA039822, BGIOSGA016863, BGIOSGA032017, BGIOSGA031659, BGIOSGA000401, BGIOSGA040706, BGIOSGA036192, BGIOSGA036594, BGIOSGA038650, BGIOSGA017226, BGIOSGA004030, BGIOSGA023655, BGIOSGA023124, BGIOSGA008864, BGIOSGA005220, BGIOSGA035905, BGIOSGA034221, BGIOSGA008199, BGIOSGA017970, BGIOSGA024794, BGIOSGA031637, BGIOSGA039223, BGIOSGA018264, BGIOSGA017495,
BGIOSGA008233, BGIOSGA004937, BGIOSGA014005, BGIOSGA023188, BGIOSGA032148, BGIOSGA003318, BGIOSGA012822, BGIOSGA026745, BGIOSGA039221, BGIOSGA025257, BGIOSGA032502, BGIOSGA015347, BGIOSGA000368, BGIOSGA012890, BGIOSGA031672, BGIOSGA040547, BGIOSGA024238, BGIOSGA006306, BGIOSGA037922, BGIOSGA025061, BGIOSGA000752, BGIOSGA008504, BGIOSGA012946, BGIOSGA005630, BGIOSGA029135,
BGIOSGA030067, BGIOSGA024320, BGIOSGA029564, BGIOSGA034296, BGIOSGA016373, BGIOSGA014403, BGIOSGA035603, BGIOSGA013878, BGIOSGA020559, BGIOSGA012547, BGIOSGA013020, BGIOSGA021156, BGIOSGA001902, BGIOSGA034656, BGIOSGA010142, BGIOSGA030775, BGIOSGA029862, BGIOSGA015899, BGIOSGA036852, BGIOSGA027670, BGIOSGA008398, BGIOSGA011481, BGIOSGA026698, BGIOSGA038714, BGIOSGA007543,
BGIOSGA010925
